Response to Aluminum stress

Organism: Fragaria vesca
Source: Plant Reactome R-FVE-9639136; GO: response to aluminum ion (GO:0010044)

Inferred computationally, by protein orthology, from the curated rice pathway; names of forms and residue numbers follow that pathway's proteins.

Parent pathway: Response to heavy metals

Steps (the source gives no order):

1. Efflux of UDP-Glucose
Equation: UDP-Glc [cytosol] -> UDP-Glc [extracellular region]
Enzyme or catalyst: STAR1:STAR2 [plasma membrane], UDP-glucose transmembrane transporter activity
Where:
  UDP-Glc = UDP-alpha-D-glucose(2-)
  STAR1:STAR2 = complex of Ghost homologue of STAR1, mrna18124.1-v1.0-hybrid

2. Influx of Al3+
Equation: Al3+ [extracellular region] -> Al3+ [cytosol]
Enzyme or catalyst: mrna15844.1-v1.0-hybrid [plasma membrane], aluminum ion transmembrane transporter activity
Where:
  Al3+ = aluminium(3+)

3. Influx of Mg++
Equation: Mg2+ [extracellular region] -> Mg2+ [cytosol]
Enzyme or catalyst: Homologues of MGT1 [plasma membrane], magnesium ion transmembrane transporter activity
Where:
  Homologues of MGT1 = any of mrna25434.1-v1.0-hybrid, mrna00165.1-v1.0-hybrid

4. Efflux of citrate
Equation: CIT [cytosol] -> CIT [extracellular region]
Enzyme or catalyst: Homologues of FRDL2 [plasma membrane], citrate transmembrane transporter activity
Where:
  CIT = citrate(3-)
  Homologues of FRDL2 = any of mrna27005.1-v1.0-hybrid, mrna26473.1-v1.0-hybrid, mrna14671.1-v1.0-hybrid

Participating genes (7): mrna00165.1-v1.0-hybrid, mrna14671.1-v1.0-hybrid, mrna15844.1-v1.0-hybrid, mrna18124.1-v1.0-hybrid, mrna25434.1-v1.0-hybrid, mrna26473.1-v1.0-hybrid, mrna27005.1-v1.0-hybrid